# Solute transport > primary active transport > VHP PPase family > proton-translocating pyrophosphatase (VHP2)

Organism: Glycine max
Source: MapMan bin assignment (MapMan store resource 533)

Genes assigned to this bin (2):
- LOC100784465 (pyrophosphate-energized membrane proton pump 2)
- LOC100787805 (pyrophosphate-energized membrane proton pump 2)

Identifier: 24.1.4.2
Parent bin: Solute transport > primary active transport > VHP PPase family
